One subsystem of EMBL GEMs Streptococcus caballi DSM 19004, a genome-scale metabolic model of Streptococcus caballi DSM 19004: 17 reactions and 11 genes.
The model file names no subsystems; reactions are grouped by the subsystem or pathway that their identifiers have in BiGG, VMH, KEGG or MetaCyc, so a group may be only a fragment of its pathway.

- L-Cystathionine + H2O -> L-Homocysteine + Ammonium + Pyruvate in the cytosol. Cystathionine b-lyase (EC 4.4.1.8), encoded by WP_018364213.1.
- S-Adenosyl-L-methionine + L-Homocysteine -> S-Adenosyl-L-homocysteine + H+ + L-Methionine in the cytosol. Homocysteine S-methyltransferase (EC 2.1.1.10), encoded by WP_018364366.1 or WP_018365320.1.
- S-Adenosyl-L-homocysteine + H2O -> Adenine + S-Ribosyl-L-homocysteine in the cytosol. S-adenosylhomocysteine nucleosidase (EC 3.2.2.9), encoded by WP_018364258.1.
- S-Ribosyl-L-homocysteine -> 4,5-dihydroxy-2,3-pentanedione + L-Homocysteine in the cytosol. S-ribosylhomocysteine cleavage enzyme (EC 4.4.1.21), encoded by WP_018365474.1.
- 4,5-dihydroxy-2,3-pentanedione -> (2R,4S)-2-methyl-2,4-dihydroxydihydrofuran-3-one in the cytosol. 4,5-dihydroxy-2,3-pentanedione cyclization (spontaneous), spontaneous (no gene).
- H2O + (2R,4S)-2-methyl-2,4-dihydroxydihydrofuran-3-one -> (2R,4S)-2-methyl-2,3,3,4-tetrahydroxytetrahydrofuran in the cytosol. (2R,4S)-2-methyl-2,3,3,4-tetrahydroxytetrahydrofuran synthesis (spontaneous), spontaneous (no gene).
- L-Homocysteine + S-Methyl-L-methionine -> H+ + 2 L-Methionine in the cytosol. Homocysteine Methyltransferase (EC 2.1.1.10), encoded by WP_018365320.1.
- ATP + H2O + L-Methionine -> S-Adenosyl-L-methionine + Phosphate + Diphosphate in the cytosol. Methionine adenosyltransferase (EC 2.5.1.6), encoded by WP_018364139.1.
- S-Adenosyl-L-methionine + Cytosine <-> S-Adenosyl-L-homocysteine + H+ + 5-Methylcytosine in the cytosol. Cytosine 5 methyltransferase (EC 2.1.1.37), no gene assigned.
- H2O + L-Methionine -> 2-Oxobutanoate + Ammonium + Methanethiol in the cytosol. Methionine g lyase (EC 4.4.1.11), no gene assigned.
- 5-Methyltetrahydrofolate + L-Homocysteine -> H+ + L-Methionine + 5,6,7,8-Tetrahydrofolate in the cytosol. Methionine synthase (EC 2.1.1.13), encoded by WP_018364049.1 or (WP_018364366.1 and WP_018364367.1).
- Acetyl-CoA + L-Homoserine <-> Coenzyme A + O Acetyl L homoserine in the cytosol. Homoserine O trans acetylase (EC 2.3.1.31), encoded by WP_018363446.1 or WP_018365067.1.
- Hydrogen sulfide + O Acetyl L homoserine -> Acetate + H+ + L-Homocysteine in the cytosol. O acetylhomoserine  thiol  lyase (EC 2.5.1.49), encoded by WP_018365067.1.
- L-Homoserine + Succinyl-CoA -> Coenzyme A + O-Succinyl-L-homoserine in the cytosol. Homoserine O-succinyltransferase (EC 2.3.1.46), encoded by WP_018363446.1.
- Hydrogen sulfide + O-Succinyl-L-homoserine -> L-Homocysteine + Succinate in the cytosol. O succinylhomoserine lyase  H2S (EC 2.5.1.-, 2.5.1.48), encoded by WP_018364212.1.
- Hydrogen sulfide + O-Succinyl-L-homoserine -> H+ + L-Homocysteine + Succinate in the cytosol. O-succinylhomoserine lyase (H2S) (EC 2.5.1.48), encoded by WP_018365067.1.
- H2O + O-Succinyl-L-homoserine -> 2-Oxobutanoate + H+ + Ammonium + Succinate in the cytosol. O succinylhomoserine lyase  elimination   reversible (EC 4.2.99.9), encoded by WP_018364212.1.

Subsystem: Methionine Metabolism